Glycerol degradation via glycerol kinase pathway in Lysinibacillus sphaericus

Class: Polyol metabolism. Proteins placed by automatic annotation (unreviewed entries).

Sub-pathway: sn-glycerol 3-phosphate from glycerol
Step 1 of 1: glycerol kinase (EC 2.7.1.30). Genes: glpK (LS41612_17310, A0A2S0K3J2), glpK (LYSIN_02344, A0A2S5D3C1)
  glycerol + ATP = sn-glycerol 3-phosphate + ADP + H(+) [RHEA:21644]

Sub-pathway: glycerone phosphate from sn-glycerol 3-phosphate (anaerobic route)
Step 1 of 1: glycerol-3-phosphate dehydrogenase (EC 1.1.5.3). Genes: LS41612_17305 (A0A2S0K3F1), glpD (LYSIN_02343, A0A2S5D3B3)
  a quinone + sn-glycerol 3-phosphate = dihydroxyacetone phosphate + a quinol [RHEA:18977]
